One subsystem of KBase model GCF_000015005.1, a genome-scale metabolic model of Mycolicibacterium smegmatis MC2 155: 13 reactions and 28 genes.
The model file names no subsystems; reactions are grouped by the subsystem or pathway that their identifiers have in BiGG, VMH, KEGG or MetaCyc, so a group may be only a fragment of its pathway.

- H+ [extracellular space] + Nitrite [extracellular space] ⇌ H+ [cytosol] + Nitrite [cytosol]. nitrite transport in via proton symport, reversible, encoded by MSMEG_0433 and MSMEG_2537.
- H2O [cytosol] + ATP [cytosol] + Cd2+ [cytosol] → ADP [cytosol] + Phosphate [cytosol] + H+ [cytosol] + Cd2+ [extracellular space]. Cadmium-translocating P-type ATPase (EC 3.6.3.3, 3.6.3.46, 3.A.3.-.-), encoded by MSMEG_5014 and MSMEG_5403.
- O2 + FMNH2 + Sulfoacetate → H2O + Glyoxalate + FMN + H+ + Sulfite in the cytosol. FMNH2-dependent monooxygenase (sulfoacetate), encoded by MSMEG_4539 and MSMEG_3850 and MSMEG_4103 and MSMEG_2651 and MSMEG_6621.
- H2O [cytosol] + ATP [cytosol] + Phosphate [extracellular space] ⇌ ADP [cytosol] + 2 Phosphate [cytosol] + H+ [cytosol]. phosphate-transporting ATPase (EC 3.6.3.27, 3.A.1.7.-, 7.3.2.1), encoded by MSMEG_5780 and MSMEG_5782 and MSMEG_5779 and MSMEG_2459 and MSMEG_5781.
- H2O [cytosol] + ATP [cytosol] + Zn2+ [extracellular space] → ADP [cytosol] + Phosphate [cytosol] + Zn2+ [cytosol] + H+ [cytosol]. zinc transport via ABC system (EC 3.A.1.15.-, 7.2.2.s), encoded by MSMEG_6045 and MSMEG_6047 and MSMEG_6046 and MSMEG_6052 and MSMEG_6050.
- H2O [cytosol] + ATP [cytosol] + K+ [extracellular space] → ADP [cytosol] + Phosphate [cytosol] + H+ [cytosol] + K+ [cytosol]. K(+)-importing ATPase (EC 3.6.3.10, 3.6.3.12, 7.2.2.d), encoded by MSMEG_5393 or MSMEG_5392 or MSMEG_5394.
- O2 + Taurine + FMNH2 → H2O + FMN + H+ + Sulfite + Aminoacetaldehyde in the cytosol. FMN-dependent monooxygenase (taurine) (EC 1.14.14.5), encoded by MSMEG_4539 and MSMEG_3850 and MSMEG_4103 and MSMEG_2651 and MSMEG_6621.
- H2O [cytosol] + ATP [cytosol] + Sulfate [extracellular space] → ADP [cytosol] + Phosphate [cytosol] + Sulfate [cytosol] + H+ [cytosol]. sulfate-transporting ATPase (EC 3.6.3.25), encoded by MSMEG_3735 or (MSMEG_4533 and MSMEG_4530 and MSMEG_4531 and MSMEG_6521 and MSMEG_4532).
- H2O [cytosol] + ATP [cytosol] + fe3 [extracellular space] → ADP [cytosol] + Phosphate [cytosol] + H+ [cytosol] + fe3 [cytosol]. ATP phosphohydrolase (ferric-ion-transporting) (EC 3.6.3.30, 7.2.2.e), no gene assigned.
- H2O [cytosol] + ATP [cytosol] + Hg2+ [cytosol] → ADP [cytosol] + Phosphate [cytosol] + H+ [cytosol] + Hg2+ [extracellular space]. Mercury (Hg+2) ABC transporter, encoded by MSMEG_5014 and MSMEG_5403.
- O2 + FMNH2 + ethanesulfonate → H2O + FMN + H+ + Acetaldehyde + Sulfite in the cytosol. FMNH2-dependent monooxygenase (ethanesulfonate), encoded by MSMEG_4539 and MSMEG_3850 and MSMEG_4103 and MSMEG_2651 and MSMEG_6621.
- H2O [cytosol] + ATP [cytosol] + H2S2O3 [extracellular space] → ADP [cytosol] + Phosphate [cytosol] + H+ [cytosol] + H2S2O3 [cytosol]. thiosulfate transport via ABC system (EC 3.6.3.25, 7.3.2.d), encoded by MSMEG_4533 or (MSMEG_6521 and MSMEG_4530).
- O2 + FMNH2 + Isethionate → H2O + FMN + H+ + Sulfite + Glycolaldehyde in the cytosol. FMNH2-dependent monooxygenase (EC 1.14.14.5), encoded by MSMEG_4539 and MSMEG_3850 and MSMEG_4103 and MSMEG_2651 and MSMEG_6621.

Subsystem: Inorganic Ion Transport and Metabolism